Protein biosynthesis > organelle machinery > mitochondrial ribosome > large ribosomal subunit proteome > component mtRPL6
Capsicum annuum, MapMan bin assignment (PLAZA 5.0)

Identifier: 17.7.1.1.7
Parent bin: Protein biosynthesis > organelle machinery > mitochondrial ribosome > large ribosomal subunit proteome

Genes assigned to this bin (2):
- CAN.G358.94
- CAN.G760.13
